Cysteine Metabolism in Anaeromassilibacillus senegalensis mt9
Subsystem of EMBL GEMs Anaeromassilibacillus senegalensis mt9, a genome-scale metabolic model of Anaeromassilibacillus senegalensis mt9. It holds 8 reactions and 9 genes.
The model file names no subsystems; reactions are grouped by the subsystem or pathway that their identifiers have in BiGG, VMH, KEGG or MetaCyc, so a group may be only a fragment of its pathway.

reaction | equation | compartment | EC | gene rule | PMID
AMPTASECG: Alanyl aminopeptidase (cys-gly) | Cys-Gly + H2O -> L-Cysteine + Glycine | cytosol | 3.4.13.18 | WP_050699244.1 | -
CYSDSF: Cysteine desulfurase | L-Cysteine -> L-Alanine + Sulfur | cytosol | - | WP_050698838.1 | -
SADT2: Sulfate adenyltransferase | ATP + GTP + H2O + Sulfate -> Adenosine 5'-phosphosulfate + GDP + Phosphate + Diphosphate | cytosol | 2.7.7.4 | WP_050697900.1 | -
ADSK: Adenylyl-sulfate kinase | Adenosine 5'-phosphosulfate + ATP -> ADP + H+ + 3'-Phosphoadenylyl sulfate | cytosol | 2.7.1.25 | WP_050699442.1 | -
PAPSR: Phosphoadenylyl-sulfate reductase (thioredoxin) | 3'-Phosphoadenylyl sulfate + Reduced thioredoxin -> 2 H+ + Adenosine 3',5'-bisphosphate + Sulfite + Oxidized thioredoxin | cytosol | 1.8.4.8 | WP_050698817.1 or WP_082236519.1 | -
BPNT: 3',5'-bisphosphate nucleotidase | H2O + Adenosine 3',5'-bisphosphate -> AMP + Phosphate | cytosol | 3.1.3.7 | - | -
SERAT: Serine O-acetyltransferase | Acetyl-CoA + L-Serine <-> O-Acetyl-L-serine + CoA | cytosol | 2.3.1.30 | WP_050697133.1 or WP_050697571.1 | -
CYSS: Cysteine synthase | O-Acetyl-L-serine + Hydrogen sulfide -> Acetate + L-Cysteine + H+ | cytosol | 2.5.1.65 | WP_050697447.1 | -

Genes: WP_050699442.1, WP_050699244.1, WP_050698838.1, WP_050697447.1, WP_050698817.1, WP_082236519.1, WP_050697900.1, WP_050697133.1, WP_050697571.1